A KEGG organism pathway
Organism: Caulifigura coniformis (Prokaryotes > Bacteria > Planctomycetota > Caulifigura)
Derived from the reference map by orthology, which does not show that the pathway is active here.
Only part of this genome's gene assignments is listed here.

Reactions
  L-Asparagine => L-Aspartate. L-Asparagine + H2O <=> L-Aspartate + Ammonia (R00485, EC 3.5.1.1). Catalysed by L-asparaginase / beta-aspartyl-peptidase: iaaA (Pan44_01340).
  3-Cyano-L-alanine => gamma-Glutamyl-beta-cyanoalanine. 3-Cyano-L-alanine + L-Glutamate <=> gamma-Glutamyl-beta-cyanoalanine + H2O (R03970, EC 2.3.2.2). Catalysed by gamma-glutamyltranspeptidase / glutathione hydrolase: ggt (Pan44_11340), ywrD (Pan44_26230).
  3-Aminopropiononitrile => gamma-Glutamyl-beta-aminopropiononitrile. 3-Aminopropiononitrile + L-Glutamate <=> gamma-Glutamyl-beta-aminopropiononitrile + H2O (R03971, EC 2.3.2.2). Catalysed by gamma-glutamyltranspeptidase / glutathione hydrolase: ggt, ywrD.
  Glycine <=> L-Serine. 5,10-Methylenetetrahydrofolate + Glycine + H2O <=> Tetrahydrofolate + L-Serine (R00945, EC 2.1.2.1). Catalysed by glycine hydroxymethyltransferase: glyA (Pan44_00480).

Name of this pathway: Cyanoamino acid metabolism - Caulifigura coniformis
KEGG pathway ccos00460
Class: Metabolism > Metabolism of other amino acids
